Organism: Homo sapiens

Components:
- FKBP9 (Peptidyl-prolyl cis-trans isomerase FKBP9, UniProt O95302)
- CHTF8 (Chromosome transmission fidelity protein 8 homolog, UniProt P0CG13)
- PTBP1 (Polypyrimidine tract-binding protein 1, UniProt P26599)

hu.MAP: huMAP3_02520.1
Evidence: machine learning method evidence used in automatic assertion (ECO:0008004)

Complex: Predicted complex CHTF8-FKBP9-PTBP1
Complex Portal accession: CPX-17150